MapMan bin: Protein modification > glycosylation > N-linked glycosylation > oligosaccharyl transferase (OST) complex > component DGL1
Species: Miscanthus sinensis
Database: MapMan bin assignment (PLAZA 5.0)
Identifier: 18.1.1.5.5
Parent bin: Protein modification > glycosylation > N-linked glycosylation > oligosaccharyl transferase (OST) complex

Genes assigned to this bin (2):
- Misin03G086700
- Misin04G077600
